Organism: Halarsenatibacter silvermanii. Proteins placed by automatic annotation (unreviewed entries).

Sub-pathway: (S)-tetrahydrodipicolinate from L-aspartate
Step 1 of 4: aspartate kinase (EC 2.7.2.4). Genes: SAMN04488692_10698 (A0A1G9LLP5), SAMN04488692_10846 (A0A1G9MEM6)
  L-aspartate + ATP = 4-phospho-L-aspartate + ADP [RHEA:23776]
Step 2 of 4: aspartate-semialdehyde dehydrogenase (EC 1.2.1.11). Genes: asd (SAMN04488692_10697, A0A1G9LKX1)
  L-aspartate 4-semialdehyde + phosphate + NADP(+) = 4-phospho-L-aspartate + NADPH + H(+) [RHEA:24284]
Step 3 of 4: 4-hydroxy-tetrahydrodipicolinate synthase (EC 4.3.3.7). Genes: dapA (SAMN04488692_10699, A0A1G9LL30)
  L-aspartate 4-semialdehyde + pyruvate = (2S,4S)-4-hydroxy-2,3,4,5-tetrahydrodipicolinate + H2O + H(+) [RHEA:34171]
Step 4 of 4: 4-hydroxy-tetrahydrodipicolinate reductase (EC 1.17.1.8). Genes: dapB (SAMN04488692_10696, A0A1G9LM93)
  (S)-2,3,4,5-tetrahydrodipicolinate + NAD(+) + H2O = (2S,4S)-4-hydroxy-2,3,4,5-tetrahydrodipicolinate + NADH + H(+) [RHEA:35323]
  (S)-2,3,4,5-tetrahydrodipicolinate + NADP(+) + H2O = (2S,4S)-4-hydroxy-2,3,4,5-tetrahydrodipicolinate + NADPH + H(+) [RHEA:35331]

Sub-pathway: LL-2,6-diaminopimelate from (S)-tetrahydrodipicolinate (aminotransferase route)
Step 1 of 1: LL-diaminopimelate aminotransferase (EC 2.6.1.83). Genes: dapL (SAMN04488692_11169, A0A1G9NZA3)
  (2S,6S)-2,6-diaminopimelate + 2-oxoglutarate = (S)-2,3,4,5-tetrahydrodipicolinate + L-glutamate + H2O + H(+) [RHEA:23988]

Sub-pathway: DL-2,6-diaminopimelate from LL-2,6-diaminopimelate
Step 1 of 1: diaminopimelate epimerase (EC 5.1.1.7). Genes: dapF (SAMN04488692_11168, A0A1G9P091)
  (2S,6S)-2,6-diaminopimelate = meso-2,6-diaminopimelate [RHEA:15393]

Sub-pathway: L-lysine from DL-2,6-diaminopimelate
Step 1 of 1: diaminopimelate decarboxylase (EC 4.1.1.20). Genes: lysA (SAMN04488692_101118, A0A1G9H6X5)
  meso-2,6-diaminopimelate + H(+) = L-lysine + CO2 [RHEA:15101]

Pathway: L-lysine biosynthesis via DAP pathway (amino-acid biosynthesis) in Halarsenatibacter silvermanii.
